Organism: Pseudomonas syringae pv. tomato str. DC3000. Proteins placed by automatic annotation (unreviewed entries).

Other members. Genes: PSPTO_3459 (Q87ZH0)

Pathway: CTP biosynthesis via de novo pathway (pyrimidine metabolism) in Pseudomonas syringae pv. tomato str. DC3000.
